Alginate biosynthesis in Succinivibrio dextrinosolvens DSM 3072

Class: Glycan biosynthesis. Proteins placed by automatic annotation (unreviewed entries).

Other members. Genes: SAMN02745213_00915 (A0A1T4V6L0)
